Cellular respiration > oxidative phosphorylation > cytochrome c oxidase complex > accessory assembly components > component COX17
Physcomitrium patens, MapMan bin assignment (PLAZA 5.0)

Identifier: 2.4.5.2.5
Parent bin: Cellular respiration > oxidative phosphorylation > cytochrome c oxidase complex > accessory assembly components

Genes assigned to this bin (1):
- LOC112292207 (cytochrome c oxidase copper chaperone 1)
